# Chloroalkane and chloroalkene degradation - Lactobacillus crispatus
KEGG pathway lcr00625
Organism: Lactobacillus crispatus (Prokaryotes > Bacteria > Bacilli > Lactobacillus)
The steps and any description are KEGG's general ones. This genome's genes are matched to them by orthology.
Class: Metabolism > Xenobiotics biodegradation and metabolism

## Reactions
  trans-3-Chloro-2-propene-1-ol => trans-3-Chloroallyl aldehyde. trans-3-Chloro-2-propene-1-ol + NAD+ <=> trans-3-Chloroallyl aldehyde + NADH + H+ (R05233, EC 1.1.1.1). Catalysed by acetaldehyde dehydrogenase / alcohol dehydrogenase: adhE (LCRIS_00464).
  cis-3-Chloro-2-propene-1-ol => cis-3-Chloroallyl aldehyde. cis-3-Chloro-2-propene-1-ol + NAD+ <=> cis-3-Chloroallyl aldehyde + NADH + H+ (R05234, EC 1.1.1.1). Catalysed by acetaldehyde dehydrogenase / alcohol dehydrogenase: adhE.
